Peptidyl-diphthamide biosynthesis in Lepidopterella palustris CBS 459.81

Class: Protein modification. Proteins placed by automatic annotation (unreviewed entries).

Member: 2-(3-amino-3-carboxypropyl)histidine synthase (EC 2.5.1.108). Genes: K432DRAFT_352250 (A0A8E2JFL4)
  L-histidyl-[translation elongation factor 2] + S-adenosyl-L-methionine = 2-[(3S)-amino-3-carboxypropyl]-L-histidyl-[translation elongation factor 2] + S-methyl-5'-thioadenosine + H(+) [RHEA:36783]
Member: diphthine methyl ester synthase (EC 2.1.1.314). Genes: K432DRAFT_383100 (A0A8E2E999)
  2-[(3S)-amino-3-carboxypropyl]-L-histidyl-[translation elongation factor 2] + 4 S-adenosyl-L-methionine = diphthine methyl ester-[translation elongation factor 2] + 4 S-adenosyl-L-homocysteine + 3 H(+) [RHEA:42652]
Member. Genes: K432DRAFT_413121 (A0A8E2JK85)
  2 [3Fe-4S](0)-[protein] + 2 Fe(2+)-[Dph3] + NADH = 2 [4Fe-4S](1+)-[protein] + 2 [Dph3] + NAD(+) + H(+) [RHEA:71239]
  [3Fe-4S](1+)-[protein] + Fe(2+)-[Dph3] = [3Fe-4S](0)-[protein] + Fe(3+)-[Dph3] [RHEA:71235]
Other members. Genes: K432DRAFT_446842 (A0A8E2E0N1), K432DRAFT_378373 (A0A8E2JJS7)
